Organism: Arabis alpina
Source: PlantRegMap
Method: promoter motif matches that lie in conserved elements or pass the FunTFBS conservation filter

Targets with a functional binding site (FunTFBS) (8):
AALP_AA1G253700, AALP_AA3G249900, AALP_AA6G037200, AALP_AA8G056500, AALP_AA5G255300, AALP_AA5G064200, AALP_AA2G199600, AALP_AA8G319100

Targets with a motif in a conserved element (8):
AALP_AA7G169300, AALP_AA4G214700, AALP_AA5G043100, AALP_AA4G033200, AALP_AA3G265000, AALP_AA3G162000, AALP_AA2G069100, AALP_AA2G168000

Regulon: AALP_AA3G030400 targets
